TCA cycle (aka Krebs or citric acid cycle)
Rattus norvegicus pathway, WikiPathways WP78
This pathway was inferred from Homo sapiens pathway WP78.gpml (WP78_r141553) with a 100.0% conversion rate.
Classified as: citric acid cycle pathway; classic metabolic pathway

The citric acid cycle, also known as the tricarboxylic acid cycle (TCA cycle) or the Krebs cycle, (or rarely, the Szent-Gyorgyi-Krebs cycle) is a series of enzyme-catalysed chemical reactions of central importance in all living cells that use oxygen as part of cellular respiration. In eukaryotes, the citric acid cycle occurs in the matrix of the mitochondrion. The components and reactions of the citric acid cycle were established by seminal work from both Albert Szent-Gyorgyi and Hans Krebs). 
Source: [Wikipedia]((https://en.wikipedia.org/wiki/Citric_acid_cycle))

Proteins on this pathway have targeted assays available via the CPTAC Assay Portal

Interactions (the order is not curated; it follows the arrows of the diagram):
1. [Metabolism of amino acids] leads to acetyl-CoA (dashed line)
2. [Degradation of fatty acids] leads to acetyl-CoA (dashed line)
3. [Glucose metabolism] leads to acetyl-CoA (dashed line)
4. [Urea cycle] leads to fumarate (dashed line)
5. fumarate <=> (S)-malate (also taking part, side not shown in the drawing: water; catalysed by Fh)
6. (S)-malate <=> oxaloacetate (also taking part, side not shown in the drawing: NAD, NADH; catalysed by Mdh2; PMID 7730305, 7730304)
7. oxaloacetate + acetyl-CoA is converted to citrate + CoA (also taking part, side not shown in the drawing: water; catalysed by Cs; PMID 7060582)
8. citrate leads to [Fatty acid synthesis] (dashed line)
9. cis-aconitate <=> citrate (also taking part, side not shown in the drawing: water; catalysed by Aco2; PMID 13018271, 949837)
10. D-threo-Isocitrate <=> cis-aconitate (also taking part, side not shown in the drawing: water; catalysed by Aco2; PMID 13018271, 949837)
11. D-threo-Isocitrate + NAD is converted to 2-oxoglutarate + CO₂ + NADH (catalysed by (Idh3b, Idh3g, Idh3a); PMID 8187868, 3724458)
12. 2-oxoglutarate + CO₂ + NADPH is converted to D-threo-Isocitrate + NADP (catalysed by Idh2; PMID 8187868, 3052428, 7961626, 12234803)
13. 2-oxoglutarate + NAD + CoA is converted to succinyl-CoA + CO₂ + NADH (catalysed by (Dlst, Dld, Ogdh); PMID 10672230)
14. succinyl-CoA + (GDP, Pi) is converted to succinate + (GTP, CoA) (catalysed by Suclg2:Suclg1 complex; PMID 9765290)
15. succinyl-CoA + (ADP, Pi) is converted to succinate + (ATP, CoA) (catalysed by Sucla2:Suclg1 complex)
16. succinate + ubiquinone-10 is converted to fumarate + ubiquinol-10 (catalysed by (Sdha, Sdhc, SDHD, Sdhb))
17. succinate leads to [Electron transport chain] (dashed line)
18. succinate + (GTP, CoA) is converted to succinyl-CoA + (GDP, Pi) (catalysed by Suclg2:Suclg1 complex; PMID 9765290)
19. succinate + (ATP, CoA) is converted to succinyl-CoA + (ADP, Pi) (catalysed by Sucla2:Suclg1 complex)

Genes and proteins (18): Idh3b, Sdha, Suclg2, Aco2, Suclg1, Dlst, Idh3g, Sdhc, Idh2, SDHD, Sdhb, Cs, Idh3a, Dld, Ogdh, Fh, Mdh2, Sucla2

Metabolites: GTP (HMDB0001273), GDP (HMDB0001201), CO₂ (HMDB0001967), water (HMDB0002111), NADH (HMDB0001487), oxaloacetate (HMDB0000223), ubiquinone-10 (HMDB0001072), cis-aconitate (HMDB0000072), NADP (HMDB0000217), D-threo-Isocitrate (HMDB0000193), NAD (HMDB0000902), ubiquinol-10 (HMDB0013111), (S)-malate (HMDB0000156), succinate (HMDB0000254), ATP (HMDB0000538), CoA (HMDB0001423), acetyl-CoA (HMDB0001206), 2-oxoglutarate (HMDB0000208), ADP (HMDB0001341), NADPH (HMDB0000221), citrate (HMDB0000094), fumarate (HMDB0000134), succinyl-CoA (HMDB0001022), Pi (HMDB0001429)

Linked pathways: Degradation of fatty acids; Metabolism of amino acids; Electron transport chain; Urea cycle; Fatty acid synthesis; Glucose metabolism
Diagram labels: Mitochondrion
Notes on components:
- GTP: The ChEBI ID with the correct charge is: 37565
- GDP: The ChEBI ID with the correct charge is: 58189
- NADH: The ChEBI ID with the correct charge is: 57945
- cis-aconitate: The ChEBI ID with the correct charge is: 16383
- D-threo-Isocitrate: The ChEBI ID with the correct charge is: 15562
- [Metabolism of amino acids]: Not all metabolic pathways of amino acids are connected to the TCa cycle.
- succinate: The ChEBI ID with the correct charge is: 30031
- ATP: The ChEBI ID with the correct charge is: 30616
- CoA: The ChEBI ID with the correct charge is: 57287
- acetyl-CoA: The ChEBI ID with the correct charge is: 57288
- ADP: The ChEBI ID with the correct charge is: 456216
- NADPH: The ChEBI ID with the correct charge is: 57783
- succinyl-CoA: The ChEBI ID with the correct charge is: 57292
Literature for components:
- Suclg2: PMID 15234968
References:
- Greksák M et al. (1982) Citrate synthesis in intact rat-liver mitochondria is irreversible. Eur J Biochem. PMID 7060582
- Gabriel JL et al. (1986) Activity of purified NAD-specific isocitrate dehydrogenase at modulator and substrate concentrations approximating conditions in mitochondria. Metabolism. PMID 3724458
- Sheu KF et al. (1999) The alpha-ketoglutarate dehydrogenase complex. Ann N Y Acad Sci. PMID 10672230
- Comte B et al. (2002) Reverse flux through cardiac NADP(+)-isocitrate dehydrogenase under normoxia and ischemia. Am J Physiol Heart Circ Physiol. PMID 12234803
- Johnson JD et al. (1998) Characterization of the ATP- and GTP-specific succinyl-CoA synthetases in pigeon. The enzymes incorporate the same alpha-subunit. J Biol Chem. PMID 9765290
- Liu TC et al. (1993) Identification of two missense mutations in a dihydrolipoamide dehydrogenase-deficient patient. Proc Natl Acad Sci U S A. PMID 8506365
- Lambeth DO et al. (2004) Expression of two succinyl-CoA synthetases with different nucleotide specificities in mammalian tissues. J Biol Chem. PMID 15234968
- Krebs, H. A. et al. (1937) The Role of Citric Acid in Intermediate Metabolism in Animal Tissues. Enzymologia. PMID 6998725
- Fernandez CA et al. (1995) Modeling of liver citric acid cycle and gluconeogenesis based on 13C mass isotopomer distribution analysis of intermediates. J Biol Chem. PMID 7730305
- Hoek JB et al. (1988) Physiological roles of nicotinamide nucleotide transhydrogenase. Biochem J. PMID 3052428
- Krebs HA et al. (1952) The conversion of citrate into cis-aconitate and isocitrate in the presence of aconitase. Biochem J. PMID 13018271
- Des Rosiers C et al. (1994) Reversibility of the mitochondrial isocitrate dehydrogenase reaction in the perfused rat liver. Evidence from isotopomer analysis of citric acid cycle intermediates. J Biol Chem. PMID 7961626
- Sazanov LA et al. (1994) Proton-translocating transhydrogenase and NAD- and NADP-linked isocitrate dehydrogenases operate in a substrate cycle which contributes to fine regulation of the tricarboxylic acid cycle activity in mitochondria. FEBS Lett. PMID 8187868
- Lawson AM et al. (1976) Urinary organic acids in man. I. Normal patterns. Clin Chem. PMID 949837
- Des Rosiers C et al. (1995) Isotopomer analysis of citric acid cycle and gluconeogenesis in rat liver. Reversibility of isocitrate dehydrogenase and involvement of ATP-citrate lyase in gluconeogenesis. J Biol Chem. PMID 7730304